L-threonine biosynthesis in Morchella conica CCBAS932

Class: Amino-acid biosynthesis. Proteins placed by automatic annotation (unreviewed entries).

Sub-pathway: L-threonine from L-aspartate
Step 2 of 5: aspartate-semialdehyde dehydrogenase (EC 1.2.1.11). Genes: P167DRAFT_535369 (A0A3N4KR45)
  L-aspartate 4-semialdehyde + phosphate + NADP(+) = 4-phospho-L-aspartate + NADPH + H(+) [RHEA:24284]
Step 3 of 5: homoserine dehydrogenase (EC 1.1.1.3). Genes: P167DRAFT_606284 (A0A3N4KM04)
  L-homoserine + NADP(+) = L-aspartate 4-semialdehyde + NADPH + H(+) [RHEA:15761]
Step 4 of 5: homoserine kinase (EC 2.7.1.39). Genes: P167DRAFT_552638 (A0A3N4KV70)
  L-homoserine + ATP = O-phospho-L-homoserine + ADP + H(+) [RHEA:13985]

Not placed at a step:
Other members. Genes: P167DRAFT_504991 (A0A3N4KWG1)
